A KEGG organism pathway
Organism: Shewanella khirikhana (Prokaryotes > Bacteria > other Gammaproteobacteria > Shewanella)
Projected from a reference pathway through KEGG orthologs, so not all of it need apply to this organism.

Reactions:
  1-Hydroxymethylnaphthalene => 1-Naphthaldehyde. 1-Hydroxymethylnaphthalene + NAD+ <=> 1-Naphthaldehyde + NADH + H+ (R06917, EC 1.1.1.1). Catalysed by S-(hydroxymethyl)glutathione dehydrogenase / alcohol dehydrogenase: frmA (STH12_03650); acetaldehyde dehydrogenase / alcohol dehydrogenase: adhE (STH12_01370); alcohol dehydrogenase: adhB (STH12_02236).
  (2-Naphthyl)methanol => 2-Naphthaldehyde. (2-Naphthyl)methanol + NAD+ <=> 2-Naphthaldehyde + NADH + H+ (R06927, EC 1.1.1.1). Catalysed by S-(hydroxymethyl)glutathione dehydrogenase / alcohol dehydrogenase: frmA; acetaldehyde dehydrogenase / alcohol dehydrogenase: adhE; alcohol dehydrogenase: adhB.

Name of this pathway: Naphthalene degradation - Shewanella khirikhana
KEGG pathway skh00626
Class: Metabolism > Xenobiotics biodegradation and metabolism
